A KEGG organism pathway
Organism: Streptomyces rapamycinicus (Prokaryotes > Bacteria > Actinomycetota > Streptomyces)
Derived from the reference map by orthology, which does not show that the pathway is active here.

## Genes
* M271_16280: DNA ligase [K01972; EC 6.5.1.2]
* M271_36040: DNA polymerase III subunit alpha [K02337; EC 2.7.7.7]
* M271_25135: DNA polymerase III subunit beta [K02338; EC 2.7.7.7]
* M271_32390: hypothetical protein [K02340; EC 2.7.7.7]
* M271_26595: DNA polymerase III subunit delta [K02341; EC 2.7.7.7]
* M271_10455: DNA polymerase III subunit epsilon [K02342; EC 2.7.7.7]
* M271_14030: hypothetical protein [K02342; EC 2.7.7.7]
* M271_14065: DNA polymerase III subunit epsilon [K02342; EC 2.7.7.7]
* M271_14070: hypothetical protein [K02342; EC 2.7.7.7]
* M271_37110: DNA polymerase III subunit epsilon [K02342; EC 2.7.7.7]
* M271_18685: exodeoxyribonuclease VII large subunit [K03601; EC 3.1.11.6]
* M271_18690: hypothetical protein [K03602; EC 3.1.11.6]
* M271_17980: ATP-dependent DNA helicase [K03657; EC 5.6.2.4]
* M271_18000: ATP-dependent DNA helicase [K03657; EC 5.6.2.4]
* M271_28375: ATP-dependent DNA helicase PcrA [K03657; EC 5.6.2.4]

Name of this pathway: Mismatch repair - Streptomyces rapamycinicus
KEGG pathway src03430
Class: Genetic Information Processing > Replication and repair

DNA mismatch repair (MMR) is a highly conserved biological pathway that plays a key role in maintaining genomic stability. MMR corrects DNA mismatches generated during DNA replication, thereby preventing mutations from becoming permanent in dividing cells. MMR also suppresses homologous recombination and was recently shown to play a role in DNA damage signaling. Defects in MMR are associated with genome-wide instability, predisposition to certain types of cancer including HNPCC, resistance to certain chemotherapeutic agents, and abnormalities in meiosis and sterility in mammalian systems. The Escherichia coli MMR pathway has been extensively studied and is well characterized. In E. coli, the mismatch-activated MutS-MutL-ATP complex licenses MutH to incise the nearest unmethylated GATC sequence. UvrD and an exonuclease generate a gap. This gap is filled by pol III and DNA ligase. The GATC sites are then methylated by Dam. Several human MMR proteins have been identified based on their homology to E. coli MMR proteins. These include human homologs of MutS and MutL. Although E. coli MutS and MutL proteins are homodimers, human MutS and MutL homologs are heterodimers. The role of hemimethylated dGATC sites as a signal for strand discrimination is not conserved from E. coli to human. Human MMR is presumed to be nick-directed in vivo, and is thought to discriminate daughter and template strands using a strand-specific nick.
